Methylglyoxal degradation in Hydrocarboniphaga effusa AP103

Class: Secondary metabolite metabolism. Proteins placed by automatic annotation (unreviewed entries).

Sub-pathway: (R)-lactate from methylglyoxal
Step 1 of 2: lactoylglutathione lyase (EC 4.4.1.5). Genes: WQQ_07750 (I8T9W3)
  (R)-S-lactoylglutathione = methylglyoxal + glutathione [RHEA:19069]
Step 2 of 2: hydroxyacylglutathione hydrolase (EC 3.1.2.6). Genes: gloB (WQQ_40070, I7Z7J9)
  an S-(2-hydroxyacyl)glutathione + H2O = a 2-hydroxy carboxylate + glutathione + H(+) [RHEA:21864]
